Selenocysteinyl-tRNA(Sec) biosynthesis in Brachyspira intermedia PWS/A

Class: Aminoacyl-tRNA biosynthesis. Proteins placed by automatic annotation (unreviewed entries).

Sub-pathway: L-seryl-tRNA(Sec) from L-serine and tRNA(Sec)
Step 1 of 1: serine--tRNA ligase (EC 6.1.1.11). Genes: serS (Bint_0227, G0EQF6)
  tRNA(Ser) + L-serine + ATP = L-seryl-tRNA(Ser) + AMP + diphosphate + H(+) [RHEA:12292]
  tRNA(Sec) + L-serine + ATP = L-seryl-tRNA(Sec) + AMP + diphosphate + H(+) [RHEA:42580]

Sub-pathway: selenocysteinyl-tRNA(Sec) from L-seryl-tRNA(Sec) (bacterial route)
Step 1 of 1: L-seryl-tRNA(Sec) selenium transferase (EC 2.9.1.1). Genes: selA (Bint_1350, G0EP99)
  L-seryl-tRNA(Sec) + selenophosphate + H(+) = L-selenocysteinyl-tRNA(Sec) + phosphate [RHEA:22728]
